Organism: Lotus japonicus
Source: MapMan bin assignment (MapMan store resource 543)

Genes assigned to this bin (1):
- lotjagi1g1v0309000

MapMan bin: Carbohydrate metabolism > starch metabolism > degradation > dephosphorylation > phosphoglucan phosphatase (LSF2)
Identifier: 3.2.3.2.2
Parent bin: Carbohydrate metabolism > starch metabolism > degradation > dephosphorylation
